# RNA processing > pre-mRNA splicing > U2-type-intron-specific major spliceosome > U5 small nuclear ribonucleoprotein particle (snRNP) > protein factor (snRNP40/U5-40kDa)

Organism: Amborella trichopoda
Source: MapMan bin assignment (PLAZA 5.0)

Genes assigned to this bin (1):
- ATR0743G149

Identifier: 16.2.1.4.3
Parent bin: RNA processing > pre-mRNA splicing > U2-type-intron-specific major spliceosome > U5 small nuclear ribonucleoprotein particle (snRNP)
